Proline biosynthesis V (from arginine)

Organism: Synechocystis sp. PCC 6803
Source: Plant Reactome R-SPC-1119318; GO: L-proline biosynthetic process (GO:0055129)

Inferred computationally, by protein orthology, from the curated rice pathway; names of forms and residue numbers follow that pathway's proteins.

Parent pathway: Amino acid biosynthesis

Steps (the source gives no order):

1. ornithine carbamoyltransferase
Equation: L-Cit + Pi → L-Orn + CAP
Location: cytosol
Catalyst: argF, ornithine carbamoyltransferase activity (EC 2.1.3.3)
Where:
  L-Cit = L-citrulline zwitterion
  L-Orn = L-ornithinium(1+)
  CAP = carbamoyl phosphate(2-)
Follows, from another pathway: Synthesis of L-Ornithine catalyzed by acetyltransferase (in Arginine biosynthesis); arginase (in Citrulline biosynthesis)

2. pyrroline-5-carboxylate reductase
Equation: 1PYR-5COOH + NAD(P)H + H+ → L-Pro + NAD(P)+
Location: cytosol
Catalyst: proC, pyrroline-5-carboxylate reductase activity (EC 1.5.1.2)
Where:
  1PYR-5COOH = (S)-1-pyrroline-5-carboxylate
  NAD(P)H = any of NADH, NADPH
  L-Pro = L-proline zwitterion
  NAD(P)+ = any of NAD+, NADP+

Participating genes (2): argF, proC